Organism: Zoysia japonica ssp. nagirizaki
Source: MapMan bin assignment (PLAZA 5.0)

Genes assigned to this bin (1):
- Zjn_sc00009.1.g04740.1.am.mkhc

MapMan bin: Cell cycle organisation > mitosis and meiosis > sister chromatid separation > spindle assembly checkpoint machinery > checkpoint protein (MAD1)
Identifier: 13.3.4.5.3
Parent bin: Cell cycle organisation > mitosis and meiosis > sister chromatid separation > spindle assembly checkpoint machinery
